Trueperella pyogenes 20M0030
============================

Carbohydrate-active enzymes of this genome, by CAZy family (locus or protein name [GenBank protein]).
Taxonomy ID: 1661
Lineage: cellular organisms; Bacteria; Bacillati; Actinomycetota; Actinomycetes; Actinomycetales; Actinomycetaceae; Trueperella
Glycoside Hydrolases (GH) in 8 proteins; GlycosylTransferases (GT) in 11 proteins; Carbohydrate Esterases (CE) in 1 proteins

GH2
  QEV58_01290 [WZJ76494.1]
  QEV58_00980 [WZJ76435.1]
GH13
  QEV58_05290 [WZJ75329.1]
  QEV58_05115 [WZJ75295.1]
  QEV58_05095 [WZJ75291.1]
GH31
  QEV58_05285 [WZJ75328.1]
GH33
  QEV58_06430 [WZJ75547.1]
GH136
  QEV58_05405 [WZJ75351.1]
GT2
  QEV58_05450 [WZJ75359.1]
  QEV58_05470 [WZJ75363.1]
  QEV58_05455 [WZJ75360.1]
  QEV58_05555 [WZJ75379.1]
GT4
  QEV58_05565 [WZJ75381.1]
  QEV58_05510 [WZJ75370.1]
  QEV58_05500 [WZJ75368.1]
  QEV58_05525 [WZJ75373.1]
GTnc
  QEV58_05605 [WZJ75388.1]
  QEV58_05550 [WZJ75378.1]
  QEV58_05495 [WZJ75367.1]
CE14
  QEV58_05010 (McA) [WZJ75275.1]